A KEGG organism pathway
Organism: Candidatus Wolfebacteria bacterium GW2011_GWB1_47_1 (Prokaryotes > Bacteria > Bacteria incertae sedis > Bacteria candidate phyla)
Projected from a reference pathway through KEGG orthologs, so not all of it need apply to this organism.
Only part of this genome's gene assignments is listed here.

## Genes
  braG (UX70_C0001G0269): branched-chain amino acid transport system ATP-binding protein [K01996]
  UX70_C0001G0253: ABC transporter substrate-binding protein, branched-chain amino acid transport system substrate-binding protein [K01999]
  UX70_C0001G0441: extracellular ligand-binding receptor [K01999]
  secA (UX70_C0001G0662): Preprotein translocase subunit SecA, preprotein translocase subunit SecA [K03070; EC 7.4.2.8]
  secE (UX70_C0001G0498): preprotein translocase subunit SecE [K03073]
  UX70_C0001G0351: putative 60 kDa inner membrane insertion protein [K03217]

The pathway described above: Quorum sensing - Candidatus Wolfebacteria bacterium GW2011_GWB1_47_1
KEGG pathway pwo02024
Class: Cellular Processes > Cellular community - prokaryotes
